# Virion - Lassa virus and SFTS virus - Cyanistes caeruleus (blue tit)
KEGG pathway ccae03273
Organism: Cyanistes caeruleus (blue tit) (Eukaryotes > Animals > Birds > Passeriformes)
Derived from the reference map by orthology, which does not show that the pathway is active here.
Class: Genetic Information Processing > Information processing in viruses

[Genes]
111922091: protocadherin-7-like [K16498]
TFRC (111922490): transferrin receptor protein 1 [K06503]
PCDH11X (111928552): protocadherin-11 X-linked isoform X1 [K16498]
LAMP2 (111928663): lysosome-associated membrane glycoprotein 2 isoform X1 [K06528]
NRP2 (111931720): neuropilin-2 [K06819]
PCDH9 (111932133): protocadherin-9 isoform X1 [K16498]
PCDH20 (111932514): protocadherin-20 [K16498]
DAG1 (111935204): dystroglycan [K06265]
MYH9 (111935545): myosin-9 [K10352]
MYH11 (111935975): myosin-11 isoform X1 [K10352]
MYH10 (111937190): myosin-10 isoform X1 [K10352]
PCDH1 (111942133): protocadherin-1 [K16498]
LAMP1 (111944745): lysosome-associated membrane glycoprotein 1 [K06528]
